# Pyruvate metabolism - Burkholderia semiarida
KEGG pathway bser00620
Organism: Burkholderia semiarida (Prokaryotes > Bacteria > Betaproteobacteria > Burkholderia)
The steps and any description are KEGG's general ones. This genome's genes are matched to them by orthology.
Only part of this genome's gene assignments is listed here.
Class: Metabolism > Carbohydrate metabolism

[Pyruvate oxidation, pyruvate => acetyl-CoA (module M00307, complete in this genome)]
1) Pyruvate + Thiamin diphosphate => 2-(alpha-Hydroxyethyl)thiamine diphosphate. Pyruvate + Thiamin diphosphate <=> 2-(alpha-Hydroxyethyl)thiamine diphosphate + CO2 (R00014, EC 1.2.4.1). Catalysed by pyruvate dehydrogenase E1 component: aceE (R0290_10920), mdeB (R0290_29200).
2) 2-(alpha-Hydroxyethyl)thiamine diphosphate + Enzyme N6-(lipoyl)lysine <=> [Dihydrolipoyllysine-residue acetyltransferase] S-acetyldihydrolipoyllysine + Thiamin diphosphate (R03270, EC 1.2.4.1). Catalysed by pyruvate dehydrogenase E1 component: aceE, mdeB.
3) [Dihydrolipoyllysine-residue acetyltransferase] S-acetyldihydrolipoyllysine <=> Acetyl-CoA + Enzyme N6-(dihydrolipoyl)lysine. Acetyl-CoA + Enzyme N6-(dihydrolipoyl)lysine <=> CoA + [Dihydrolipoyllysine-residue acetyltransferase] S-acetyldihydrolipoyllysine (R02569, EC 2.3.1.12). Catalysed by pyruvate dehydrogenase E2 component (dihydrolipoyllysine-residue acetyltransferase): R0290_09250.
  Alternative to steps 1-3: Pyruvate => Acetyl-CoA. Pyruvate + CoA + NAD+ <=> Acetyl-CoA + CO2 + NADH + H+ (R00209, EC 1.2.1.104). Catalysed by pyruvate dehydrogenase E1 component: aceE, mdeB; dihydrolipoyl dehydrogenase: lpdA (R0290_06040), lpdA (R0290_07375), lpdA (R0290_10910); pyruvate dehydrogenase E2 component (dihydrolipoyllysine-residue acetyltransferase): R0290_09250.
4) Enzyme N6-(dihydrolipoyl)lysine <=> Enzyme N6-(lipoyl)lysine. Enzyme N6-(dihydrolipoyl)lysine + NAD+ <=> Enzyme N6-(lipoyl)lysine + NADH + H+ (R07618, EC 1.8.1.4). Catalysed by dihydrolipoyl dehydrogenase: lpdA.

[C4-dicarboxylic acid cycle, NADP - malic enzyme type (module M00172, partly present)]
1) Phosphoenolpyruvate => Oxaloacetate. Orthophosphate + Oxaloacetate <=> H2O + Phosphoenolpyruvate + CO2 (R00345, EC 4.1.1.31). Catalysed by phosphoenolpyruvate carboxylase: ppc (R0290_12430).
2) Oxaloacetate <=> (S)-Malate. Reaction R00343.
3) (S)-Malate <=> Pyruvate + CO2. (S)-Malate + NADP+ <=> Pyruvate + CO2 + NADPH + H+ (R00216, EC 1.1.1.40). Catalysed by malate dehydrogenase (oxaloacetate-decarboxylating)(NADP+): R0290_01405, R0290_22335.
4) Pyruvate <=> Phosphoenolpyruvate. Reaction R00206.

[Further reactions]
  Acetyl-CoA <=> Acetyl phosphate. Acetyl-CoA + Orthophosphate <=> CoA + Acetyl phosphate (R00230, EC 2.3.1.8). Catalysed by phosphate acetyltransferase: R0290_17045.
  Pyruvate <=> Phosphoenolpyruvate. ATP + Pyruvate + H2O <=> AMP + Phosphoenolpyruvate + Orthophosphate (R00199, EC 2.7.9.2). Catalysed by pyruvate, water dikinase: ppsA (R0290_10195).
  Phosphoenolpyruvate => Pyruvate. ATP + Pyruvate <=> ADP + Phosphoenolpyruvate (R00200, EC 2.7.1.40). Catalysed by pyruvate kinase: pyk (R0290_13480).
  Acetyl phosphate => Acetate. Acetyl phosphate + H2O <=> Acetate + Orthophosphate (R00317, EC 3.6.1.7). Catalysed by acylphosphatase: R0290_20140.
  Acetate <=> Acetyl adenylate. ATP + Acetate <=> Diphosphate + Acetyl adenylate (R00316, EC 6.2.1.1). Catalysed by acetyl-CoA synthetase: R0290_17665, acs (R0290_18455).
  Acetyl adenylate <=> Acetyl-CoA. Acetyl adenylate + CoA <=> AMP + Acetyl-CoA (R00236, EC 6.2.1.1). Catalysed by acetyl-CoA synthetase: R0290_17665, acs.
  Acetyl-CoA => (S)-Malate. (S)-Malate + CoA <=> Acetyl-CoA + H2O + Glyoxylate (R00472, EC 2.3.3.9). Catalysed by malate synthase: R0290_20565.
  Acetyl-CoA => Malonyl-CoA. ATP + Acetyl-CoA + HCO3- <=> ADP + Orthophosphate + Malonyl-CoA (R00742, EC 6.4.1.2). Catalysed by acetyl-CoA carboxylase, biotin carboxylase subunit: accC (R0290_02865); acetyl-CoA carboxylase carboxyl transferase subunit beta: accD (R0290_24625); acetyl-CoA carboxylase biotin carboxyl carrier protein: accB (R0290_02870).
  Phosphoenolpyruvate => Pyruvate. Nucleoside triphosphate + Pyruvate <=> NDP + Phosphoenolpyruvate (R02320, EC 2.7.1.40). Catalysed by pyruvate kinase: pyk.
  Oxaloacetate <=> Phosphoenolpyruvate. GTP + Oxaloacetate <=> GDP + Phosphoenolpyruvate + CO2 (R00431, EC 4.1.1.32). Catalysed by phosphoenolpyruvate carboxykinase (GTP): R0290_27100.
  Oxaloacetate <=> Phosphoenolpyruvate. ITP + Oxaloacetate <=> IDP + Phosphoenolpyruvate + CO2 (R00726, EC 4.1.1.32). Catalysed by phosphoenolpyruvate carboxykinase (GTP): R0290_27100.
  (S)-Malate <=> Fumarate. (S)-Malate <=> Fumarate + H2O (R01082, EC 4.2.1.2). Catalysed by fumarate hydratase, class I: R0290_11325; fumarate hydratase, class II: fumC (R0290_05255), fumC (R0290_31505).
  (S)-Malate <=> Oxaloacetate. (S)-Malate + FAD <=> Oxaloacetate + FADH2 (R01257, EC 1.1.5.4). Catalysed by malate dehydrogenase (quinone): mqo (R0290_21465).
  Acetaldehyde <=> Acetate. Acetaldehyde + NAD+ + H2O <=> Acetate + NADH + H+ (R00710, EC 1.2.1.3). Catalysed by aldehyde dehydrogenase (NAD+): R0290_26310, R0290_29250.
  Ethanol <=> Acetaldehyde. Ethanol + NAD+ <=> Acetaldehyde + NADH + H+ (R00754, EC 1.1.1.1). Catalysed by alcohol dehydrogenase, propanol-preferring: adhP (R0290_27070).
  (R)-Lactaldehyde <=> Methylglyoxal. (R)-Lactaldehyde + NAD+ <=> Methylglyoxal + NADH + H+ (R02527, EC 1.1.1.79). Catalysed by glyoxylate/hydroxypyruvate reductase: R0290_32125.
  Methylglyoxal => (R)-Lactate. (R)-Lactate <=> Methylglyoxal + H2O (R09796, EC 4.2.1.130). Catalysed by D-lactate dehydratase / protein deglycase: hchA (R0290_21285).
  (R)-S-Lactoylglutathione <=> Methylglyoxal. (R)-S-Lactoylglutathione <=> Glutathione + Methylglyoxal (R02530, EC 4.4.1.5). Catalysed by lactoylglutathione lyase: gloA (R0290_14010).

[Other genes on the map]
  R0290_08740: NAD(P)-dependent oxidoreductase [K00090; EC 1.1.1.79, 1.1.1.81, 1.1.1.215]

[Modules complete in this genome]
  Phosphate acetyltransferase-acetate kinase pathway, acetyl-CoA => acetate (M00579)
  Pyruvate oxidation, pyruvate => acetyl-CoA (M00307)
